# Lysine degradation - Stanieria sp. NIES-3757
KEGG pathway stan00310
Organism: Stanieria sp. NIES-3757 (Prokaryotes > Bacteria > Cyanobacteriota > Stanieria)
The steps and any description are KEGG's general ones. This genome's genes are matched to them by orthology.
Class: Metabolism > Amino acid metabolism

Reactions
5-Oxopentanoate <=> Glutarate. 5-Oxopentanoate + NAD+ + H2O <=> Glutarate + NADH + H+ (R02401, EC 1.2.1.20). Catalysed by succinate-semialdehyde dehydrogenase / glutarate-semialdehyde dehydrogenase: STA3757_06840.
(S)-2-Hydroxyglutarate => 2-Oxoglutarate. (S)-2-Hydroxyglutarate + Quinone <=> 2-Oxoglutarate + Hydroquinone (R12217, EC 1.1.5.13). Catalysed by (S)-2-hydroxyglutarate dehydrogenase: STA3757_40120.
Acetoacetyl-CoA => Acetyl-CoA. 2 Acetyl-CoA <=> CoA + Acetoacetyl-CoA (R00238, EC 2.3.1.9). Catalysed by acetyl-CoA C-acetyltransferase: STA3757_35900.
Enzyme N6-(dihydrolipoyl)lysine => Enzyme N6-(lipoyl)lysine. Enzyme N6-(dihydrolipoyl)lysine + NAD+ <=> Enzyme N6-(lipoyl)lysine + NADH + H+ (R07618, EC 1.8.1.4). Catalysed by dihydrolipoyl dehydrogenase: STA3757_23280.

Compounds on the reference map, across all species
Acetyl-CoA; 2-Oxoglutarate; Glycine; Succinate; L-Lysine; Thiamin diphosphate; Butanoyl-CoA; Acetoacetate; 2-Oxoadipate; Acetoacetyl-CoA; L-Pipecolate; 5-Aminopentanoate; N6-(L-1,3-Dicarboxypropyl)-L-lysine; (S)-2,3,4,5-Tetrahydropyridine-2-carboxylate; Carnitine; Glutarate; Glutaryl-CoA; D-Lysine; Crotonoyl-CoA; L-2-Aminoadipate; 5-Aminopentanamide; (R)-2-Hydroxyglutarate; (3S)-3,6-Diaminohexanoate; (S)-3-Hydroxybutanoyl-CoA; 4-Trimethylammoniobutanal; 4-Trimethylammoniobutanoate; (3S,5S)-3,5-Diaminohexanoate; Procollagen 5-hydroxy-L-lysine; (3S)-3-Hydroxy-N6,N6,N6-trimethyl-L-lysine; Cadaverine; Protein lysine; N6-Acetyl-L-lysine; 5-Acetamidopentanoate; (S)-2-Hydroxyglutarate; 6-Amino-2-oxohexanoate; 5-Oxopentanoate; 5-Phosphooxy-L-lysine; (S)-5-Amino-3-oxohexanoic acid; N6,N6,N6-Trimethyl-L-lysine; D-Lysopine; L-2-Aminoadipate 6-semialdehyde; Delta1-Piperideine-2-carboxylate; 5-(D-Galactosyloxy)-L-lysine-procollagen; (2R,5S)-2,5-Diaminohexanoate; L-3-Aminobutyryl-CoA; Protein N6-methyl-L-lysine; Protein N6,N6-dimethyl-L-lysine; Protein N6,N6,N6-trimethyl-L-lysine; 6-Acetamido-2-oxohexanoate; 2-Amino-5-oxohexanoate; [Dihydrolipoyllysine-residue succinyltransferase] S-glutaryldihydrolipoyllysine; 5-Aminopentanal; Enzyme N6-(lipoyl)lysine; Enzyme N6-(dihydrolipoyl)lysine; L-Hydroxylysine; 4-Carboxy-1-hydroxybutyryl-ThPP

Related pathways
Citrate cycle (TCA cycle); Lysine biosynthesis; Biotin metabolism
